Pathway: Thiamine metabolism - Methanothermobacter sp. THM-1
KEGG pathway mthm00730
Organism: Methanothermobacter sp. THM-1 (Prokaryotes > Archaea > Methanobacteriota > Methanothermobacter)
The steps and any description are KEGG's general ones. This genome's genes are matched to them by orthology.
Class: Metabolism > Metabolism of cofactors and vitamins

Thiamine biosynthesis, archaea, AIR (+ NAD+) => TMP/TPP (module M00896, complete in this genome):
1) Glycine + NAD+ => ADP-5-ethyl-4-methylthiazole-2-carboxylate. NAD+ + Glycine + Hydrogen sulfide <=> Nicotinamide + ADP-5-ethyl-4-methylthiazole-2-carboxylate + 3 H2O (R12026, EC 2.4.2.59). Catalysed by sulfide-dependent adenosine diphosphate thiazole synthase: FZP57_00720.
2) ADP-5-ethyl-4-methylthiazole-2-carboxylate => 2-(2-Carboxy-4-methylthiazol-5-yl)ethyl phosphate. Reaction R10711. No gene is listed for this step.
3) New starting compound: Aminoimidazole ribotide => 4-Amino-2-methyl-5-(phosphooxymethyl)pyrimidine. Aminoimidazole ribotide + S-Adenosyl-L-methionine <=> 4-Amino-2-methyl-5-(phosphooxymethyl)pyrimidine + 5'-Deoxyadenosine + L-Methionine + Formate + CO (R03472, EC 4.1.99.17). Catalysed by phosphomethylpyrimidine synthase: thiC (FZP57_00355), thiC (FZP57_00510).
4) 4-Amino-2-methyl-5-(phosphooxymethyl)pyrimidine => 4-Amino-5-hydroxymethyl-2-methylpyrimidine diphosphate. ATP + 4-Amino-2-methyl-5-(phosphooxymethyl)pyrimidine <=> ADP + 4-Amino-5-hydroxymethyl-2-methylpyrimidine diphosphate (R04509, EC 2.7.4.7). Catalysed by hydroxymethylpyrimidine/phosphomethylpyrimidine kinase: thiD (FZP57_04690).
5) 4-Amino-5-hydroxymethyl-2-methylpyrimidine diphosphate + 2-(2-Carboxy-4-methylthiazol-5-yl)ethyl phosphate => Thiamin monophosphate. 4-Amino-5-hydroxymethyl-2-methylpyrimidine diphosphate + 2-(2-Carboxy-4-methylthiazol-5-yl)ethyl phosphate <=> Thiamin monophosphate + Diphosphate + CO2 (R10712, EC 2.5.1.3). Catalysed by thiamine-phosphate diphosphorylase: FZP57_05880.
6) Thiamin monophosphate => Thiamin diphosphate. ATP + Thiamin monophosphate <=> ADP + Thiamin diphosphate (R00617, EC 2.7.4.16). Catalysed by thiamine-monophosphate kinase: thiL (FZP57_08695).

Further reactions:
* Adenylyl-[sulfur-carrier protein] => Thiocarboxy-[sulfur-carrier protein]. [Enzyme]-S-sulfanylcysteine + Adenylyl-[sulfur-carrier protein] + Reduced acceptor <=> AMP + Thiocarboxy-[sulfur-carrier protein] + [Enzyme]-cysteine + Acceptor (R07461, EC 2.8.1.4). Catalysed by tRNA uracil 4-sulfurtransferase: thiI (FZP57_01005).
* 4-Amino-5-hydroxymethyl-2-methylpyrimidine => 4-Amino-2-methyl-5-(phosphooxymethyl)pyrimidine. ATP + 4-Amino-5-hydroxymethyl-2-methylpyrimidine <=> ADP + 4-Amino-2-methyl-5-(phosphooxymethyl)pyrimidine (R03471, EC 2.7.1.49). Catalysed by hydroxymethylpyrimidine/phosphomethylpyrimidine kinase: thiD.
* 4-Amino-5-hydroxymethyl-2-methylpyrimidine diphosphate + 4-Methyl-5-(2-phosphooxyethyl)thiazole => Thiamin monophosphate. 4-Amino-5-hydroxymethyl-2-methylpyrimidine diphosphate + 4-Methyl-5-(2-phosphooxyethyl)thiazole <=> Diphosphate + Thiamin monophosphate (R03223, EC 2.5.1.3). Catalysed by thiamine-phosphate diphosphorylase: FZP57_05880.
* Thiamin diphosphate => Thiamin triphosphate. Thiamin diphosphate + ADP <=> Thiamin triphosphate + AMP (R11319, EC 2.7.4.3). Catalysed by adenylate kinase: FZP57_00900, FZP57_02270.

Compounds on the reference map, across all species:
NAD+; Pyridoxal phosphate; Pyruvate; Glycine; Thiamin diphosphate; L-Tyrosine; L-Cysteine; D-Glyceraldehyde 3-phosphate; Thiamine; Thiamin monophosphate; 4-Amino-5-hydroxymethyl-2-methylpyrimidine; Thiamine acetic acid; Thiamin triphosphate; Aminoimidazole ribotide; 5-(2-Hydroxyethyl)-4-methylthiazole; 4-Methyl-5-(2-phosphooxyethyl)thiazole; 4-Amino-2-methyl-5-(phosphooxymethyl)pyrimidine; 4-Amino-5-hydroxymethyl-2-methylpyrimidine diphosphate; Thiamine aldehyde; 1-Deoxy-D-xylulose 5-phosphate; Iminoglycine; Sulfur-carrier protein; [Enzyme]-cysteine; [Enzyme]-S-sulfanylcysteine; Adenylyl-[sulfur-carrier protein]; Thiocarboxy-[sulfur-carrier protein]; N-Formyl-4-amino-5-aminomethyl-2-methylpyrimidine; 2-[(2R,5Z)-2-Carboxy-4-methylthiazol-5(2H)-ylidene]ethyl phosphate; 2-(2-Carboxy-4-methylthiazol-5-yl)ethyl phosphate; 4-Amino-5-aminomethyl-2-methylpyrimidine; ADP-5-ethyl-4-methylthiazole-2-carboxylate

Modules complete in this genome:
* Thiamine biosynthesis, archaea, AIR (+ NAD+) => TMP/TPP (M00896)

Related pathways:
* Glycolysis / Gluconeogenesis; Purine metabolism; Glycine, serine and threonine metabolism; Cysteine and methionine metabolism; Phenylalanine, tyrosine and tryptophan biosynthesis; Vitamin B6 metabolism
